Target: Cwc22rt3
Organism: Mus musculus (translated from human by orthology)
Identifier: A2AK44

Regulation collected from pathway and interaction resources:
- Ar (Androgen receptor) regulates transcription of Cwc22rt3 [HTRIdb; PMID 20610535]
- Binding partners, no direction known: Eif4a3 [BioGRID, DIP, HINT, IntAct, Lit-BM-17; PMID 24218557, 23236153, 22961380, 23084401, 28076346, 28502770, 29301961, 29997244, 30705154, 30728453, 32329775, 33007253, 35705093, 36867703, 22365833]; Exosc8 [HPRD, SPIKE; PMID 15231747]